# Citrate cycle (TCA cycle) - Virgibacillus salidurans
KEGG pathway vik00020
Organism: Virgibacillus salidurans (Prokaryotes > Bacteria > Bacilli > Virgibacillus)
Projected from a reference pathway through KEGG orthologs, so not all of it need apply to this organism.
Class: Metabolism > Carbohydrate metabolism

The citrate cycle (TCA cycle, Krebs cycle) is an important aerobic pathway for the final steps of the oxidation of carbohydrates and fatty acids. The cycle starts with acetyl-CoA, the activated form of acetate, derived from glycolysis and pyruvate oxidation for carbohydrates and from beta oxidation of fatty acids. The two-carbon acetyl group in acetyl-CoA is transferred to the four-carbon compound of oxaloacetate to form the six-carbon compound of citrate. In a series of reactions two carbons in citrate are oxidized to CO2 and the reaction pathway supplies NADH for use in the oxidative phosphorylation and other metabolic processes. The pathway also supplies important precursor metabolites including 2-oxoglutarate. At the end of the cycle the remaining four-carbon part is transformed back to oxaloacetate. According to the genome sequence data, many organisms seem to lack genes for the full cycle, but contain genes for specific segments.

## Citrate cycle (TCA cycle, Krebs cycle) (module M00009, complete in this genome)
Step 1: Acetyl-CoA + Oxaloacetate <=> Citrate. Citrate + CoA <=> Acetyl-CoA + H2O + Oxaloacetate (R00351, EC 2.3.3.1, 2.3.3.5). Catalysed by citrate synthase: citZ (KFZ58_11490).
Step 2: Citrate <=> Isocitrate. Citrate <=> cis-Aconitate + H2O (R01325, EC 4.2.1.3). Catalysed by aconitate hydratase: acnA (KFZ58_09300). Then: Isocitrate <=> cis-Aconitate + H2O (R01900, EC 4.2.1.3). Catalysed by aconitate hydratase: acnA. Alternatively: Citrate <=> Isocitrate (R01324, EC 4.2.1.3). Catalysed by aconitate hydratase: acnA.
Step 3: Isocitrate => 2-Oxoglutarate. Isocitrate + NADP+ <=> Oxalosuccinate + NADPH + H+ (R01899, EC 1.1.1.42). Catalysed by isocitrate dehydrogenase: icd (KFZ58_11485). Then: Oxalosuccinate <=> 2-Oxoglutarate + CO2 (R00268, EC 1.1.1.42). Catalysed by isocitrate dehydrogenase: icd. Alternatively: Isocitrate + NADP+ <=> 2-Oxoglutarate + CO2 + NADPH + H+ (R00267, EC 1.1.1.42). Catalysed by isocitrate dehydrogenase: icd.
Step 4: 2-Oxoglutarate + Enzyme N6-(lipoyl)lysine => [Dihydrolipoyllysine-residue succinyltransferase] S-succinyldihydrolipoyllysine. 2-Oxoglutarate + Thiamin diphosphate <=> 3-Carboxy-1-hydroxypropyl-ThPP + CO2 (R00621, EC 1.2.4.2). Catalysed by 2-oxoglutarate dehydrogenase E1 component: KFZ58_06520. Then: 3-Carboxy-1-hydroxypropyl-ThPP + Enzyme N6-(lipoyl)lysine <=> [Dihydrolipoyllysine-residue succinyltransferase] S-succinyldihydrolipoyllysine + Thiamin diphosphate (R03316, EC 1.2.4.2). Catalysed by 2-oxoglutarate dehydrogenase E1 component: KFZ58_06520. Alternatively: 2-Oxoglutarate + Enzyme N6-(lipoyl)lysine <=> [Dihydrolipoyllysine-residue succinyltransferase] S-succinyldihydrolipoyllysine + CO2 (R01700, EC 1.2.4.2). Catalysed by 2-oxoglutarate dehydrogenase E1 component: KFZ58_06520.
Step 5: [Dihydrolipoyllysine-residue succinyltransferase] S-succinyldihydrolipoyllysine <=> Succinyl-CoA + Enzyme N6-(dihydrolipoyl)lysine. Succinyl-CoA + Enzyme N6-(dihydrolipoyl)lysine <=> CoA + [Dihydrolipoyllysine-residue succinyltransferase] S-succinyldihydrolipoyllysine (R02570, EC 2.3.1.61). Catalysed by 2-oxoglutarate dehydrogenase E2 component (dihydrolipoamide succinyltransferase): odhB (KFZ58_06525).
Step 6: Enzyme N6-(dihydrolipoyl)lysine <=> Enzyme N6-(lipoyl)lysine. Enzyme N6-(dihydrolipoyl)lysine + NAD+ <=> Enzyme N6-(lipoyl)lysine + NADH + H+ (R07618, EC 1.8.1.4). Catalysed by dihydrolipoyl dehydrogenase: lpdA (KFZ58_08115), lpdA (KFZ58_10090).
Step 7: Succinyl-CoA <=> Succinate. ATP + Succinate + CoA <=> ADP + Orthophosphate + Succinyl-CoA (R00405, EC 6.2.1.5). Catalysed by succinyl-CoA synthetase alpha subunit: sucD (KFZ58_08770); succinyl-CoA synthetase beta subunit: sucC (KFZ58_08765).
Step 8: Succinate <=> Fumarate. Quinone + Succinate <=> Hydroquinone + Fumarate (R02164, EC 1.3.5.1). Catalysed by succinate dehydrogenase flavoprotein subunit: sdhA (KFZ58_11250); succinate dehydrogenase iron-sulfur subunit: sdhB (KFZ58_11245); succinate dehydrogenase cytochrome b subunit: KFZ58_11255.
Step 9: Fumarate <=> (S)-Malate. (S)-Malate <=> Fumarate + H2O (R01082, EC 4.2.1.2). Catalysed by fumarate hydratase, class II: fumC (KFZ58_06700).
Step 10: (S)-Malate => Oxaloacetate. (S)-Malate + NAD+ <=> Oxaloacetate + NADH + H+ (R00342, EC 1.1.1.37). Catalysed by malate dehydrogenase: mdh (KFZ58_11480). Alternatively: (S)-Malate + Quinone <=> Oxaloacetate + Hydroquinone (R00361, EC 1.1.5.4). Catalysed by malate dehydrogenase (quinone): mqo (KFZ58_15290), KFZ58_18660.

## Pyruvate oxidation, pyruvate => acetyl-CoA (module M00307, complete in this genome)
Step 1: Pyruvate + Thiamin diphosphate => 2-(alpha-Hydroxyethyl)thiamine diphosphate. Pyruvate + Thiamin diphosphate <=> 2-(alpha-Hydroxyethyl)thiamine diphosphate + CO2 (R00014, EC 1.2.4.1). Catalysed by pyruvate dehydrogenase E1 component subunit alpha: pdhA (KFZ58_08100), pdhA (KFZ58_14165); pyruvate dehydrogenase E1 component subunit beta: KFZ58_08105, KFZ58_14160.
Step 2: 2-(alpha-Hydroxyethyl)thiamine diphosphate + Enzyme N6-(lipoyl)lysine <=> [Dihydrolipoyllysine-residue acetyltransferase] S-acetyldihydrolipoyllysine + Thiamin diphosphate (R03270, EC 1.2.4.1). Catalysed by pyruvate dehydrogenase E1 component subunit alpha: pdhA; pyruvate dehydrogenase E1 component subunit beta: KFZ58_08105, KFZ58_14160.
Step 3: [Dihydrolipoyllysine-residue acetyltransferase] S-acetyldihydrolipoyllysine <=> Acetyl-CoA + Enzyme N6-(dihydrolipoyl)lysine. Acetyl-CoA + Enzyme N6-(dihydrolipoyl)lysine <=> CoA + [Dihydrolipoyllysine-residue acetyltransferase] S-acetyldihydrolipoyllysine (R02569, EC 2.3.1.12). Catalysed by pyruvate dehydrogenase E2 component (dihydrolipoyllysine-residue acetyltransferase): KFZ58_08110, KFZ58_14155.
Alternative to steps 1-3: Pyruvate => Acetyl-CoA. Pyruvate + CoA + NAD+ <=> Acetyl-CoA + CO2 + NADH + H+ (R00209, EC 1.2.1.104). Catalysed by pyruvate dehydrogenase E1 component subunit alpha: pdhA; pyruvate dehydrogenase E1 component subunit beta: KFZ58_08105, KFZ58_14160; dihydrolipoyl dehydrogenase: lpdA; pyruvate dehydrogenase E2 component (dihydrolipoyllysine-residue acetyltransferase): KFZ58_08110, KFZ58_14155.
Step 4: Enzyme N6-(dihydrolipoyl)lysine <=> Enzyme N6-(lipoyl)lysine. Reaction R07618 (lpdA), as in step 6 of module M00009.

## Further reactions
Oxaloacetate => Phosphoenolpyruvate. ATP + Oxaloacetate <=> ADP + Phosphoenolpyruvate + CO2 (R00341, EC 4.1.1.49). Catalysed by phosphoenolpyruvate carboxykinase (ATP): pckA (KFZ58_11925).
Pyruvate => Oxaloacetate. ATP + Pyruvate + HCO3- <=> ADP + Orthophosphate + Oxaloacetate (R00344, EC 6.4.1.1). Catalysed by pyruvate carboxylase: pyc (KFZ58_08205).

## Compounds on the reference map, across all species
Pyruvate; Acetyl-CoA; 2-Oxoglutarate; Oxaloacetate; Succinate; Thiamin diphosphate; Phosphoenolpyruvate; Succinyl-CoA; Fumarate; (S)-Malate; Citrate; Isocitrate; cis-Aconitate; 2-(alpha-Hydroxyethyl)thiamine diphosphate; Oxalosuccinate; 3-Carboxy-1-hydroxypropyl-ThPP; Enzyme N6-(lipoyl)lysine; Enzyme N6-(dihydrolipoyl)lysine; [Dihydrolipoyllysine-residue succinyltransferase] S-succinyldihydrolipoyllysine; [Dihydrolipoyllysine-residue acetyltransferase] S-acetyldihydrolipoyllysine

## Modules complete in this genome
Citrate cycle, first carbon oxidation, oxaloacetate => 2-oxoglutarate (M00010)
Citrate cycle, second carbon oxidation, 2-oxoglutarate => oxaloacetate (M00011)
Gluconeogenesis, oxaloacetate => fructose-6P (M00003)
Citrate cycle (TCA cycle, Krebs cycle) (M00009)
Pyruvate oxidation, pyruvate => acetyl-CoA (M00307)
Methylcitrate cycle (M00982)

## Related pathways
Glycolysis / Gluconeogenesis; Ascorbate and aldarate metabolism; Fatty acid biosynthesis; Fatty acid degradation; Oxidative phosphorylation; Arginine biosynthesis; Alanine, aspartate and glutamate metabolism; Valine, leucine and isoleucine degradation; Tyrosine metabolism; D-Amino acid metabolism; Glyoxylate and dicarboxylate metabolism
